MapMan bin: Cytoskeleton organisation > microfilament network > actin polymerisation > actin capping protein heterodimer > component alpha
Species: Allium sativum
Database: MapMan bin assignment (PLAZA 5.0)
Identifier: 20.2.2.7.1
Parent bin: Cytoskeleton organisation > microfilament network > actin polymerisation > actin capping protein heterodimer

Genes assigned to this bin (2):
- Asa3G02213
- Asa4G00167
